# Drug metabolism - other enzymes - Seriola dumerili (greater amberjack)
KEGG pathway sdu00983
Organism: Seriola dumerili (greater amberjack) (Eukaryotes > Animals > Fishes > other Teleostei)
Projected from a reference pathway through KEGG orthologs, so not all of it need apply to this organism.
Class: Metabolism > Xenobiotics biodegradation and metabolism

[Reactions]
  5'-Deoxy-5-fluorocytidine => Doxifluridine (JP19/INN). 5'-Deoxy-5-fluorocytidine + H2O <=> 5'-Deoxy-5-fluorouridine + Ammonia (R08221, EC 3.5.4.5). Catalysed by cytidine deaminase: cda (111221820), zgc:103586 (111235651); cytidine deaminase: cdadc1 (111237544).
  Doxifluridine (JP19/INN) => Fluorouracil (JP19/USP/INN). 5'-Deoxy-5-fluorouridine + Orthophosphate <=> 5-FU + 5-Deoxyribose-1-phosphate (R08222, EC 2.4.2.4). Catalysed by thymidine phosphorylase: tymp (111224845).
  Fluorouracil (JP19/USP/INN) => 5,6-Dihydro-5-fluorouracil. 5-FU + NADPH + H+ <=> 5,6-Dihydro-5-fluorouracil + NADP+ (R08226, EC 1.3.1.2). Catalysed by dihydropyrimidine dehydrogenase (NADP+): dpydb (111239137).
  5,6-Dihydro-5-fluorouracil => alpha-Fluoro-beta-ureidopropionic acid. 5,6-Dihydro-5-fluorouracil + H2O <=> alpha-Fluoro-beta-ureidopropionic acid (R08227, EC 3.5.2.2). Catalysed by dihydropyrimidinase: dpys (111227831).
  alpha-Fluoro-beta-ureidopropionic acid => alpha-Fluoro-beta-alanine. alpha-Fluoro-beta-ureidopropionic acid + H2O <=> alpha-Fluoro-beta-alanine + CO2 + Ammonia (R08228, EC 3.5.1.6). Catalysed by beta-ureidopropionase: upb1 (111228242).
  Fluorouracil (JP19/USP/INN) <=> 5-Fluorouridine. 5-FU + alpha-D-Ribose 1-phosphate <=> 5-Fluorouridine + Orthophosphate (R08229, EC 2.4.2.3). Catalysed by uridine phosphorylase: upp2 (111218877), 111236781, 111236782.
  5-Fluorouridine => 5-Fluorouridine monophosphate. 5-Fluorouridine + ATP <=> 5-Fluorouridine monophosphate + ADP (R08232, EC 2.7.1.48). Catalysed by uridine kinase: uckl1b (111217298), uck2b (111228868), uck2a (111232017), uckl1a (111234924), uck1 (111237354), si:ch211-243j20.2 (111240407).
  5-Fluorouridine monophosphate => 5-Fluorouridine diphosphate. ATP + 5-Fluorouridine monophosphate <=> ADP + 5-Fluorouridine diphosphate (R11891, EC 2.7.4.14). Catalysed by UMP-CMP kinase: cmpk1 (111229038).
  5-Fluorouridine diphosphate => 5-Fluorodeoxyuridine diphosphate. 5-Fluorodeoxyuridine diphosphate + Thioredoxin disulfide + H2O <=> 5-Fluorouridine diphosphate + Thioredoxin (R11893, EC 1.17.4.1). Catalysed by ribonucleoside-diphosphate reductase subunit M1: 111234317, 111238155; ribonucleoside-diphosphate reductase subunit M2: rrm2b (111223351), 111238436.
  5-Fluorodeoxyuridine diphosphate => 5-Fluorodeoxyuridine triphosphate. ATP + 5-Fluorodeoxyuridine diphosphate <=> ADP + 5-Fluorodeoxyuridine triphosphate (R11895, EC 2.7.4.6). Catalysed by nucleoside-diphosphate kinase: 111219713, 111226863, nme4 (111230191), nme3 (111230194), nme7 (111238441), nme6 (111239297).
  5-Fluorodeoxyuridine triphosphate => 5-Fluorodeoxyuridine monophosphate. 5-Fluorodeoxyuridine triphosphate + H2O <=> 5-Fluorodeoxyuridine monophosphate + Diphosphate (R11896, EC 3.6.1.23). Catalysed by dUTP diphosphatase: dut (111238677).
  5-Fluorodeoxyuridine monophosphate => 5-Fluorodeoxyuridine diphosphate. ATP + 5-Fluorodeoxyuridine monophosphate <=> ADP + 5-Fluorodeoxyuridine diphosphate (R11892, EC 2.7.4.14). Catalysed by UMP-CMP kinase: cmpk1.
  5-Fluorouridine diphosphate => 5-Fluorouridine triphosphate. ATP + 5-Fluorouridine diphosphate <=> ADP + 5-Fluorouridine triphosphate (R11894, EC 2.7.4.6). Catalysed by nucleoside-diphosphate kinase: 111219713, 111226863, nme4, nme3, nme7, nme6.
  Fluorouracil (JP19/USP/INN) <=> Floxuridine (USP/INN). 5-FU + 2-Deoxy-D-ribose 1-phosphate <=> 5-Fluorodeoxyuridine + Orthophosphate (R08230, EC 2.4.2.4). Catalysed by thymidine phosphorylase: tymp.
  Floxuridine (USP/INN) => 5-Fluorodeoxyuridine monophosphate. 5-Fluorodeoxyuridine + ATP <=> 5-Fluorodeoxyuridine monophosphate + ADP (R08233, EC 2.7.1.21). Catalysed by thymidine kinase: tk1 (111229223), tk2 (111239224).
  Fluorouracil (JP19/USP/INN) => 5-Fluorouridine monophosphate. 5-FU + 5-Phospho-alpha-D-ribose 1-diphosphate <=> 5-Fluorouridine monophosphate + Diphosphate (R08231, EC 2.4.2.10). Catalysed by uridine monophosphate synthetase: umps (111218867), 111218868.
  Mercaptopurine (INN) => 6-Thiourate. 6-Mercaptopurine + 2 H2O + 2 Oxygen <=> 6-Thiourate + 2 Hydrogen peroxide (R08235, EC 1.17.3.2). Catalysed by xanthine dehydrogenase/oxidase: xdh (111235538).
  Mercaptopurine (INN) => 6-Methylmercaptopurine. 6-Mercaptopurine + S-Adenosyl-L-methionine <=> 6-Methylmercaptopurine + S-Adenosyl-L-homocysteine (R08236, EC 2.1.1.67). Catalysed by thiopurine S-methyltransferase: tpmt (111223374).
  6-Methylmercaptopurine => 6-Methylthiopurine 5'-monophosphate ribonucleotide. 6-Methylmercaptopurine + 5-Phospho-alpha-D-ribose 1-diphosphate <=> 6-Methylthiopurine 5'-monophosphate ribonucleotide + Diphosphate (R08238, EC 2.4.2.8). Catalysed by hypoxanthine phosphoribosyltransferase: hprt1 (111226653), hprt1l (111228470).
  Mercaptopurine (INN) => 6-Thioinosine-5'-monophosphate. 6-Mercaptopurine + 5-Phospho-alpha-D-ribose 1-diphosphate <=> 6-Thioinosine-5'-monophosphate + Diphosphate (R08237, EC 2.4.2.8). Catalysed by hypoxanthine phosphoribosyltransferase: hprt1, hprt1l.
  6-Thioinosine-5'-monophosphate => 6-Methylthiopurine 5'-monophosphate ribonucleotide. 6-Thioinosine-5'-monophosphate + S-Adenosyl-L-methionine <=> 6-Methylthiopurine 5'-monophosphate ribonucleotide + S-Adenosyl-L-homocysteine (R08239, EC 2.1.1.67). Catalysed by thiopurine S-methyltransferase: tpmt.
  6-Thioinosine-5'-monophosphate => 6-Thioxanthine 5'-monophosphate. 6-Thioinosine-5'-monophosphate + NAD+ + H2O <=> 6-Thioxanthine 5'-monophosphate + NADH + H+ (R08240, EC 1.1.1.205). Catalysed by IMP dehydrogenase: impdh1b (111224517), impdh1a (111228586), impdh2 (111230740).
  6-Thioxanthine 5'-monophosphate => 6-Thioguanosine monophosphate. 6-Thioxanthine 5'-monophosphate + ATP + L-Glutamine + H2O <=> 6-Thioguanosine monophosphate + AMP + Diphosphate + L-Glutamate (R08244, EC 6.3.5.2). Catalysed by GMP synthase (glutamine-hydrolysing): gmps (111239107).
  6-Thioguanosine monophosphate => 6-Methylthioguanosine monophosphate. 6-Thioguanosine monophosphate + S-Adenosyl-L-methionine <=> 6-Methylthioguanosine monophosphate + S-Adenosyl-L-homocysteine (R08246, EC 2.1.1.67). Catalysed by thiopurine S-methyltransferase: tpmt.
  6-Mercaptopurine ribonucleoside triphosphate => 6-Thioinosine-5'-monophosphate. 6-Mercaptopurine ribonucleoside triphosphate + H2O <=> 6-Thioinosine-5'-monophosphate + Diphosphate (R08243, EC 3.6.1.66). Catalysed by XTP/dITP diphosphohydrolase: itpa (111236210).
  Tioguanine (INN) => 6-Thioguanosine monophosphate. Thioguanine + 5-Phospho-alpha-D-ribose 1-diphosphate <=> 6-Thioguanosine monophosphate + Diphosphate (R08245, EC 2.4.2.8). Catalysed by hypoxanthine phosphoribosyltransferase: hprt1, hprt1l.
  Isoniazid (JP19/USP/INN) => N-Acetylisoniazid. Acetyl-CoA + Isoniazid <=> CoA + N-Acetylisoniazid (R08248, EC 2.3.1.5). Catalysed by arylamine N-acetyltransferase: nat1 (111217696).
  Acetylhydrazine => N,N'-Diacetylhydrazine. Acetyl-CoA + Acetylhydrazine <=> CoA + N,N'-Diacetylhydrazine (R08250, EC 2.3.1.5). Catalysed by arylamine N-acetyltransferase: nat1.
  Hydrazine => Acetylhydrazine. Acetyl-CoA + Hydrazine <=> CoA + Acetylhydrazine (R11902, EC 2.3.1.5). Catalysed by arylamine N-acetyltransferase: nat1.
  Hepatotoxins => R-S-Glutathione. Hepatotoxins + Glutathione <=> R-S-Glutathione (R11905, EC 2.5.1.18). Catalysed by glutathione S-transferase: 111219129, 111223247, 111223267, 111224860, 111225040, mgst3b (111225397), mgst3a (111229121), gsta.1 (111234920), gsto1 (111235201), gstt2 (111237454), gstt1a (111238533), 111240042.
  SN-38 => SN38 glucuronide. SN-38 + UDP-glucuronate <=> SN38 glucuronide + UDP (R08259, EC 2.4.1.17). Catalysed by glucuronosyltransferase: 111217132, 111217152, ugt1a1 (111218881), 111219179, ugt5g1 (111226879), 111228806, 111228807, 111236529, 111238535.
  SN38 glucuronide => SN-38. SN38 glucuronide + H2O <=> SN-38 + D-Glucuronate (R08260, EC 3.2.1.31). Catalysed by beta-glucuronidase: gusb (111222159).
